Organism: Selaginella moellendorffii
Source: MapMan bin assignment (PLAZA 5.0)

Genes assigned to this bin (1):
- SMO147G0279

MapMan bin: Lipid metabolism > fatty acid biosynthesis > plastidial fatty acid synthase (ptFAS) system > enoyl-ACP reductase (ER)
Identifier: 5.1.4.5
Parent bin: Lipid metabolism > fatty acid biosynthesis > plastidial fatty acid synthase (ptFAS) system
